Organism: Thelohanellus kitauei. Proteins placed by automatic annotation (unreviewed entries).

Sub-pathway: N-acetyl-alpha-D-glucosamine 1-phosphate from alpha-D-glucosamine 6-phosphate (route I)
Step 1 of 2: glucosamine-phosphate N-acetyltransferase (EC 2.3.1.4). Genes: RF11_12450 (A0A0C2N646)
  D-glucosamine 6-phosphate + acetyl-CoA = N-acetyl-D-glucosamine 6-phosphate + CoA + H(+) [RHEA:10292]

Pathway: UDP-N-acetyl-alpha-D-glucosamine biosynthesis (nucleotide-sugar biosynthesis) in Thelohanellus kitauei.
